Organism: Mycobacterium attenuatum. Proteins placed by automatic annotation (unreviewed entries).

Member. Genes: hypF (LAUMK136_01853, A0A498PWS2)
  C-terminal L-cysteinyl-[HypE protein] + carbamoyl phosphate + ATP + H2O = C-terminal S-carboxamide-L-cysteinyl-[HypE protein] + AMP + phosphate + diphosphate + H(+) [RHEA:55636]

Pathway: [NiFe] hydrogenase maturation (protein modification) in Mycobacterium attenuatum.
